# Protein homeostasis > ubiquitin-proteasome system > ubiquitin-fold protein deconjugation > ubiquitin deconjugation > UBP deubiquitinase activities > deubiquitinase (UBP6-7)

Organism: Trochodendron aralioides
Source: MapMan bin assignment (PLAZA 5.0)

Genes assigned to this bin (1):
- TAR626G0060

Identifier: 19.2.3.1.1.4
Parent bin: Protein homeostasis > ubiquitin-proteasome system > ubiquitin-fold protein deconjugation > ubiquitin deconjugation > UBP deubiquitinase activities
